Fontaine progeroid syndrome
Mus musculus, Rat Genome Database disease ontology annotations

A progeroid syndrome that is characterized by poor growth, abnormal skeletal features, and distinctive craniofacial features with sagging, thin skin, and decreased subcutaneous fat suggesting an aged appearance that is most pronounced in infancy and improves with time and that has material basis in heterozygous mutation in the SLC25A24 gene on chromosome 1p36.

Identifier: DOID:0051067
Synonyms: Congenital Progeroid Syndrome, Petty Type; CRANIOFACIAL DYSOSTOSIS, HYPERTRICHOSIS, HYPOPLASIA OF LABIA MAJORA, DENTAL AND EYE ANOMALIES, PATENT DUCTUS ARTERIOSUS, AND NORMAL INTELLIGENCE; Craniofacial dysostosis, patent ductus arteriosus, hypertrichosis, hypoplasia of labia majora, dental and eye anomalies; Fontaine Progeroid Syndrome; FPS; GCM syndrome
Parent terms: is a patent ductus arteriosus; is a progeria; is a hypertrichosis; is a Growth Disorders; is a Multiple Abnormalities; is a Craniofacial Abnormalities
Evidence codes: ISO sequence orthology

Genes annotated directly (1):
- Slc25a24 (solute carrier family 25 (mitochondrial carrier, phosphate carrier), member 24): ISO from OMIM; ISO from ClinVar PMID:25741868
